One subsystem of EMBL GEMs Nocardioides psychrotolerans CGMCC 1 11156, a genome-scale metabolic model of Nocardioides psychrotolerans CGMCC 1 11156: 10 reactions and 4 genes.
The model file names no subsystems; reactions are grouped by the subsystem or pathway that their identifiers have in BiGG, VMH, KEGG or MetaCyc, so a group may be only a fragment of its pathway.

reaction | equation | compartment | EC | gene rule | PMID
Murein D,D-carboxypeptidase (murein5p3p) (periplasm) | H2O + Two linked disacharide pentapeptide and tripeptide murein units (uncrosslinked, middle of chain) → D-Alanine + Two linked disacharide tetrapeptide and tripeptide murein units (uncrosslinked, middle of chain) | periplasm | 3.4.16.4 | WP_091116050.1 | -
Murein polymerizing transglycosylase | 2 Undecaprenyl-diphospho-N-acetylmuramoyl-(N-acetylglucosamine)-L-ala-D-glu-meso-2,6-diaminopimeloyl-D-ala-D-ala [cytosol] → 2 H+ [cytosol] + 2 Undecaprenyl diphosphate [cytosol] + Two linked disacharide pentapeptide murein units (uncrosslinked, middle of chain) [periplasm] | several | - | WP_091110921.1 | -
Murein crosslinking transpeptidase 1A:(A2pm->D-ala) (periplasm) | Two linked disacharide pentapeptide murein units (uncrosslinked, middle of chain) → D-Alanine + Two disacharide linked murein units, pentapeptide crosslinked tetrapeptide (A2pm->D-ala) (middle of chain) | periplasm | - | WP_091110181.1 or WP_091112428.1 | -
Murein D,D-carboxypeptidase (murein5px4p) (periplasm) | H2O + Two disacharide linked murein units, pentapeptide crosslinked tetrapeptide (A2pm->D-ala) (middle of chain) → D-Alanine + Two disacharide linked murein units, tetrapeptide corsslinked tetrapeptide (A2pm->D-ala) (middle of chain) | periplasm | 3.4.16.4 | WP_091116050.1 | -
Murein crosslinking transpeptidase 1B:(A2pm->A2pm) (periplasm) | Two linked disacharide pentapeptide murein units (uncrosslinked, middle of chain) → D-Alanyl-D-alanine + Two disacharide linked murein units, pentapeptide corsslinked tripeptide (A2pm->A2pm) (middle of chain) | periplasm | - | WP_091112428.1 | -
Murein D,D-carboxypeptidase (murein5p5p) (periplasm) | H2O + Two linked disacharide pentapeptide murein units (uncrosslinked, middle of chain) → D-Alanine + Two linked disacharide pentapeptide and tetrapeptide murein units (uncrosslinked, middle of chain) | periplasm | 3.4.16.4 | WP_091116050.1 | -
Murein D,D-carboxypeptidase (murein5p4p) (periplasm) | H2O + Two linked disacharide pentapeptide and tetrapeptide murein units (uncrosslinked, middle of chain) → D-Alanine + Two linked disacharide tetrapeptide murein units (uncrosslinked, middle of chain) | periplasm | 3.4.16.4 | WP_091116050.1 | -
Murein polymerizing transglycosylase 2 (three linked units) | Undecaprenyl-diphospho-N-acetylmuramoyl-(N-acetylglucosamine)-L-ala-D-glu-meso-2,6-diaminopimeloyl-D-ala-D-ala [cytosol] + Two linked disacharide pentapeptide murein units (uncrosslinked, middle of chain) [periplasm] → H+ [cytosol] + Undecaprenyl diphosphate [cytosol] + Three linked disacharide pentapeptide murein units (uncrosslinked, middle of chain) [periplasm] | several | - | - | -
Murein crosslinking transpeptidase 1A:(A2pm->D-ala) (periplasm) | Three linked disacharide pentapeptide murein units (uncrosslinked, middle of chain) → 2 D-Alanine + Three disacharide linked murein units (pentapeptide crosslinked tetrapeptide (A2pm->D-ala) tetrapeptide corsslinked tetrapeptide (A2pm->D-ala)) (middle of chain) | periplasm | - | WP_091110181.1 or WP_091112428.1 | -
Murein D,D-carboxypeptidase (murein5px4px4p) (periplasm) | H2O + Three disacharide linked murein units (pentapeptide crosslinked tetrapeptide (A2pm->D-ala) tetrapeptide corsslinked tetrapeptide (A2pm->D-ala)) (middle of chain) → D-Alanine + Three disacharide linked murein units (tetrapeptide crosslinked tetrapeptide (A2pm->D-ala) & tetrapeptide corsslinked tetrapeptide (A2pm->D-ala)) (middle of chain) | periplasm | 3.4.16.4 | WP_091116050.1 | -

Subsystem: Murein Biosynthesis